# Multi-process regulation > phosphatidylinositol and inositol phosphate system > biosynthesis > phosphatidylinositol kinase activities > phosphatidylinositol 4-kinase activities > phosphatidylinositol 4-kinase (PI4K-gamma)

Organism: Durio zibethinus
Source: MapMan bin assignment (PLAZA 5.0)

Genes assigned to this bin (12):
Duzib251G0617, Duzib205G1082, Duzib084G0972, Duzib138G0613, Duzib268G1875, Duzib068G0133, Duzib128G0496, Duzib248G1109, Duzib211G0065, Duzib133G1361, Duzib138G1145, Duzib205G1915

Identifier: 27.5.1.4.2.3
Parent bin: Multi-process regulation > phosphatidylinositol and inositol phosphate system > biosynthesis > phosphatidylinositol kinase activities > phosphatidylinositol 4-kinase activities
